Organism: Schumannella luteola. Proteins placed by automatic annotation (unreviewed entries).

Member: purine-nucleoside phosphorylase (EC 2.4.2.1). Genes: BJ979_001323 (A0A852YFY1)
  a purine 2'-deoxy-D-ribonucleoside + phosphate = a purine nucleobase + 2-deoxy-alpha-D-ribose 1-phosphate [RHEA:36431]

Pathway: purine nucleoside salvage (purine metabolism) in Schumannella luteola.
